Organism: Tyrannus savana. Proteins placed by automatic annotation (unreviewed entries).

Member: NADP-retinol dehydrogenase (EC 1.1.1.300). Genes: Rdh10 (TYRSAV_R04196, A0A7L0XV01)
  all-trans-retinol + NADP(+) = all-trans-retinal + NADPH + H(+) [RHEA:25033]

Pathway: retinol metabolism (cofactor metabolism) in Tyrannus savana.
